Unassigned in Bifidobacterium scardovii JCM 12489
Subsystem of AGORA2 Bifidobacterium scardovii JCM 12489, a genome-scale metabolic model of Bifidobacterium scardovii JCM 12489, version 2.01. It holds 3 reactions and 3 genes.

1. ATP:(R)-Glycerate 3-Phosphotransferase Ec:2.7.1.31
   ATP + D-glycerate → 3-Phospho-D-glycerate + ADP + proton  (cytosol)
   Genes: g.239975.CDS.1977 or g.239975.CDS.2564

2. Isocitrate:NADP+ Oxidoreductase (Decarboxylating) Ec:1.1.1.42
   Isocitrate + Nicotinamide adenine dinucleotide phosphate ⇌ oxalatosuccinate(3-) + proton + Nicotinamide adenine dinucleotide phosphate - reduced  (cytosol)
   Genes: g.239975.CDS.189

3. Oxalosuccinate:NADP+ Oxidoreductase (Decarboxylating) Ec:1.1.1.42
   oxalatosuccinate(3-) + proton → 2-Oxoglutarate + Carbon dioxide  (cytosol)
   Genes: g.239975.CDS.189